L-homocysteine biosynthesis in Flavobacterium cerinum

Class: Amino-acid biosynthesis. Proteins placed by automatic annotation (unreviewed entries).

Sub-pathway: L-homocysteine from S-adenosyl-L-homocysteine
Step 1 of 1: adenosylhomocysteinase (EC 3.13.2.1). Genes: ahcY (EPI11_14910, A0A3S3QWA4)
  S-adenosyl-L-homocysteine + H2O = L-homocysteine + adenosine [RHEA:21708]
